Nucleotide Salvage Pathway in Couchioplanes caeruleus subsp caeruleus DSM 43634
Subsystem of EMBL GEMs Couchioplanes caeruleus subsp caeruleus DSM 43634, a genome-scale metabolic model of Couchioplanes caeruleus subsp caeruleus DSM 43634. It holds 109 reactions and 79 genes.
The model file names no subsystems; reactions are grouped by the subsystem or pathway that their identifiers have in BiGG, VMH, KEGG or MetaCyc, so a group may be only a fragment of its pathway.

reaction | equation | compartment | EC | gene rule | PMID
23PDE2pp: 2',3'-cyclic-nucleotide phosphodiesterase (UMP) (periplasm) | 2',3'-Cyclic UMP + H2O -> 3'-UMP + H+ | periplasm | 3.1.4.16 | WP_071803578.1 | -
3NTD2pp: 3'-nucleotidase (UMP) (periplasm) | 3'-UMP + H2O -> Phosphate + Uridine | periplasm | 3.1.3.6 | WP_071803578.1 | -
23PDE4pp: 2',3'-cyclic-nucleotide phosphodiesterase (CMP) (periplasm) | 2',3'-Cyclic CMP + H2O -> 3'-cmp + H+ | periplasm | 3.1.4.16 | WP_071803578.1 | -
3NTD4pp: 3'-nucleotidase (CMP) (periplasm) | 3'-cmp + H2O -> Cytidine + Phosphate | periplasm | 3.1.3.6 | WP_071803578.1 | -
23PDE7pp: 2',3'-cyclic-nucleotide phosphodiesterase (AMP) (periplasm) | 2',3'-Cyclic AMP + H2O -> 3'-AMP + H+ | periplasm | 3.1.4.16 | WP_071803578.1 | -
3NTD7pp: 3'-nucleotidase (AMP) (periplasm) | 3'-AMP + H2O -> Adenosine + Phosphate | periplasm | 3.1.3.6 | WP_071803578.1 | -
23PDE9pp: 2',3'-cyclic-nucleotide phosphodiesterase (GMP) (periplasm) | 2',3'-Cyclic GMP + H2O -> 3'-GMP + H+ | periplasm | 3.1.4.16 | WP_071803578.1 | -
3NTD9pp: 3'-nucleotidase (GMP) (periplasm) | 3'-GMP + H2O -> Guanosine + Phosphate | periplasm | 3.1.3.6 | WP_071803578.1 | -
ADK1: Adenylate kinase | AMP + ATP <-> 2 ADP | cytosol | 2.7.4.3 | WP_071803336.1 or WP_071806297.1 or WP_084556620.1 | -
ADK3: Adentylate kinase (GTP) | AMP + GTP <-> ADP + GDP | cytosol | 2.7.4.4 | WP_071803336.1 or WP_084556620.1 | -
ADNCYC: Adenylate cyclase | ATP -> CAMP + Diphosphate | cytosol | 4.6.1.1 | WP_071805777.1 or (WP_071804224.1 and WP_071805777.1) | -
PDE1: 3',5'-cyclic-nucleotide phosphodiesterase | CAMP + H2O -> AMP + H+ | cytosol | 3.1.4.53 | WP_071805496.1 or WP_071808055.1 or WP_084556083.1 or WP_084556621.1 | -
ADPRDP: ADPribose diphosphatase | ADPribose + H2O -> AMP + 2 H+ + Alpha-D-Ribose 5-phosphate | cytosol | 3.6.1.13 | WP_071804243.1 or WP_071806249.1 or WP_071806452.1 or WP_071807299.1 or WP_071808728.1 or WP_071809433.1 | -
ATPHs: ATP amine hydrolysis (spontaneous) | ATP + H+ + H2O -> ITP + Ammonium | cytosol | 3.5.4.18 | none (spontaneous) | -
ADK4: Adentylate kinase (ITP) | AMP + ITP <-> ADP + IDP | cytosol | - | WP_071803336.1 or WP_084556620.1 | -
NTP10: Nucleoside-triphosphatase (ITP) | H2O + ITP -> H+ + IDP + Phosphate | cytosol | 3.6.1.5 | WP_071808699.1 | -
NTPP9: Nucleoside triphosphate pyrophosphorylase (itp) | H2O + ITP -> H+ + IMP + Diphosphate | cytosol | 3.6.1.8 | WP_071804355.1 or WP_071808533.1 | -
NTD11: 5'-nucleotidase (IMP) | H2O + IMP -> Inosine + Phosphate | cytosol | 3.1.3.5 | WP_071803572.1 | -
PUNP5: Purine-nucleoside phosphorylase (Inosine) | Inosine + Phosphate <-> Hypoxanthine + Alpha-D-Ribose 1-phosphate | cytosol | 2.4.2.15 | WP_071809793.1 | -
HXAND: Hypoxanthine dehydrogenase | H2O + Hypoxanthine + NAD+ -> H+ + NADH + Xanthine | cytosol | 1.17.1.4 | WP_071805984.1 | -
PUNP7: Purine-nucleoside phosphorylase (Xanthosine) | Phosphate + Xanthosine <-> Alpha-D-Ribose 1-phosphate + Xanthine | cytosol | 2.4.2.1 | WP_071809793.1 | -
PUNP1: Purine-nucleoside phosphorylase (Adenosine) | Adenosine + Phosphate <-> Adenine + Alpha-D-Ribose 1-phosphate | cytosol | 2.4.2.1 | WP_071809793.1 | -
ADPT: Adenine phosphoribosyltransferase | Adenine + 5-Phospho-alpha-D-ribose 1-diphosphate -> AMP + Diphosphate | cytosol | 2.4.2.8 | WP_071805892.1 or WP_071806403.1 | -
PUNP2: Purine-nucleoside phosphorylase (Deoxyadenosine) | Deoxyadenosine + Phosphate <-> 2-Deoxy-D-ribose 1-phosphate + Adenine | cytosol | 2.4.2.1 | WP_071809793.1 | -
DURIPP: Deoxyuridine phosphorylase | Deoxyuridine + Phosphate <-> 2-Deoxy-D-ribose 1-phosphate + Uracil | cytosol | 2.4.2.4 | WP_071809793.1 | -
PUNP4: Purine-nucleoside phosphorylase (Deoxyguanosine) | Deoxyguanosine + Phosphate <-> 2-Deoxy-D-ribose 1-phosphate + Guanine | cytosol | 2.4.2.4 | WP_071809793.1 | -
PUNP6: Purine-nucleoside phosphorylase (Deoxyinosine) | Deoxyinosine + Phosphate <-> 2-Deoxy-D-ribose 1-phosphate + Hypoxanthine | cytosol | 2.4.2.4 | WP_071809793.1 | -
TMDPP: Thymidine phosphorylase | Phosphate + Thymidine <-> 2-Deoxy-D-ribose 1-phosphate + Thymine | cytosol | 2.4.2.4 | WP_071803204.1 | -
HXPRT: Hypoxanthine phosphoribosyltransferase (Hypoxanthine) | Hypoxanthine + 5-Phospho-alpha-D-ribose 1-diphosphate -> IMP + Diphosphate | cytosol | 2.4.2.8 | WP_071805445.1 | -
GUAPRT: Guanine phosphoribosyltransferase | Guanine + 5-Phospho-alpha-D-ribose 1-diphosphate -> GMP + Diphosphate | cytosol | 2.4.2.8 | WP_071805445.1 or WP_071805892.1 | -
GK1: Guanylate kinase (GMP:ATP) | ATP + GMP <-> ADP + GDP | cytosol | 2.7.4.8 | WP_071807774.1 | -
NTD9: 5'-nucleotidase (GMP) | GMP + H2O -> Guanosine + Phosphate | cytosol | 3.1.3.5 | WP_071803572.1 | -
PUNP3: Purine-nucleoside phosphorylase (Guanosine) | Guanosine + Phosphate <-> Guanine + Alpha-D-Ribose 1-phosphate | cytosol | 2.4.2.15 | WP_071809793.1 | -
UPPRT: Uracil phosphoribosyltransferase | 5-Phospho-alpha-D-ribose 1-diphosphate + Uracil -> Diphosphate + UMP | cytosol | 2.4.2.9 | WP_071807357.1 or WP_071807763.1 | -
NTD2: 5'-nucleotidase (UMP) | H2O + UMP -> Phosphate + Uridine | cytosol | 3.1.3.5 | WP_071803572.1 or WP_071807330.1 | -
URIK1: Uridine kinase  ATPUridine | ATP + Uridine -> ADP + H+ + UMP | cytosol | 2.7.1.48 | WP_071805366.1 | -
UMPK: UMP kinase | ATP + UMP <-> ADP + UDP | cytosol | 2.7.4.4 | WP_071809031.1 or WP_071809388.1 | -
URIK2: Uridine kinase (GTP:Uridine) | GTP + Uridine -> GDP + H+ + UMP | cytosol | 2.7.1.48 | WP_071805366.1 | -
XAND: Xanthine dehydrogenase | H2O + NAD+ + Xanthine -> H+ + NADH + Urate | cytosol | 1.17.1.4 | WP_071805984.1 or WP_071807565.1 | -
CSND: Cytosine deaminase | Cytosine + H+ + H2O -> Ammonium + Uracil | cytosol | 3.5.4.1 | WP_071809792.1 | -
CYTK1: Cytidylate kinase (CMP) | ATP + CMP <-> ADP + CDP | cytosol | 2.7.4.25 | WP_071809388.1 | -
NDPK3: Nucleoside-diphosphate kinase (ATP:CDP) | ATP + CDP <-> ADP + CTP | cytosol | 2.7.4.6 | WP_071805740.1 or WP_071808744.1 | -
NTP5: Nucleoside-triphosphatase (CTP) | CTP + H2O -> CDP + H+ + Phosphate | cytosol | 3.6.1.5 | WP_071808699.1 | -
RNDR3: Ribonucleoside-diphosphate reductase (CDP) | CDP + Reduced thioredoxin -> DCDP + H2O + Oxidized thioredoxin | cytosol | 1.17.4.1 | WP_071803211.1 or WP_071808578.1 or WP_071810093.1 or (WP_071805185.1 and WP_071805186.1) | -
CYTK2: Cytidylate kinase (dCMP) | ATP + DCMP <-> ADP + DCDP | cytosol | 2.7.4.25 | WP_071809388.1 | -
NDPK7: Nucleoside-diphosphate kinase (ATP:dCDP) | ATP + DCDP <-> ADP + DCTP | cytosol | 2.7.4.6 | WP_071805740.1 or WP_071808744.1 | -
DCTPD: DCTP deaminase | DCTP + H+ + H2O -> DUTP + Ammonium | cytosol | 3.5.4.13 | WP_071807522.1 | -
DUTPDP: DUTP diphosphatase | DUTP + H2O -> DUMP + H+ + Diphosphate | cytosol | 3.6.1.23 | WP_071804355.1 or WP_071807306.1 or WP_071808588.1 | -
NTD1: 5'-nucleotidase (dUMP) | DUMP + H2O -> Deoxyuridine + Phosphate | cytosol | 3.1.3.89 | WP_071803572.1 or WP_071807330.1 | -
DURIK1: Deoxyuridine kinase (ATP:Deoxyuridine) | ATP + Deoxyuridine -> ADP + DUMP + H+ | cytosol | 2.7.1.21 | - | -
TMDS: Thymidylate synthase | DUMP + 5,10-Methylenetetrahydrofolate -> 7,8-Dihydrofolate + DTMP | cytosol | 2.1.1.45 | WP_071810272.1 | -
DTMPK: DTMP kinase | ATP + DTMP <-> ADP + DTDP | cytosol | 2.7.4.9 | WP_071805475.1 | -
NDPK4: Nucleoside-diphosphate kinase (ATP:dTDP) | ATP + DTDP <-> ADP + DTTP | cytosol | 2.7.4.6 | WP_071805740.1 or WP_071808744.1 | -
NTPP7: Nucleoside triphosphate pyrophosphorylase (dttp) | DTTP + H2O -> DTMP + H+ + Diphosphate | cytosol | 3.6.1.19 | WP_071804355.1 or WP_071807306.1 | -
NTD5: 5'-nucleotidase (dTMP) | DTMP + H2O -> Phosphate + Thymidine | cytosol | 3.1.3.89 | WP_071803572.1 or WP_071807330.1 | -
NDPK6: Nucleoside-diphosphate kinase (ATP:dUDP) | ATP + DUDP <-> ADP + DUTP | cytosol | 2.7.4.6 | WP_071805740.1 or WP_071808744.1 | -
NTPP3: Nucleoside triphosphate pyrophosphorylase (dctp) | DCTP + H2O -> DCMP + H+ + Diphosphate | cytosol | 3.6.1.65 | WP_071804355.1 or WP_071806452.1 or WP_071807006.1 or WP_071807306.1 | -
NTD3: 5'-nucleotidase (dCMP) | DCMP + H2O -> Deoxycytidine + Phosphate | cytosol | 3.1.3.89 | WP_071803572.1 | -
NTPP4: Nucleoside triphosphate pyrophosphorylase (ctp) | CTP + H2O -> CMP + H+ + Diphosphate | cytosol | 3.6.1.8 | WP_071804355.1 or WP_071806452.1 or WP_071807006.1 | -
RNTR3c: Ribonucleoside-triphosphate reductase (CTP) (flavodoxin) | CTP + Flavodoxin (reduced) - obsolete -> DCTP + H2O + Flavodoxin (oxidized) - obsolete | cytosol | - | - | -
DGUNC: Diguanylate cyclase | 2 GTP -> 2 Diphosphate + Cyclic diguanosine monophosphate | cytosol | - | WP_071803638.1 or WP_071803847.1 or WP_071807110.1 or WP_071809546.1 or WP_071810097.1 or WP_084556109.1 or WP_084556164.1 or WP_084556176.1 or WP_084556293.1 or WP_084556309.1 or WP_084556318.1 or WP_084556370.1 or WP_084556426.1 or WP_084556465.1 or WP_084556603.1 or WP_084556955.1 or WP_084557045.1 or WP_084557200.1 | -
GTPH1: GTP diphosphohydrolase | GTP + 2 H2O -> GMP + 2 H+ + 2 Phosphate | cytosol | 3.6.1.5 | WP_071805893.1 | -
GTPHs: GTP amine hydrolysis (spontaneous) | GTP + H+ + H2O -> Ammonium + XTP | cytosol | - | none (spontaneous) | -
NTPP11: Nucleoside triphosphate pyrophosphorylase (xtp) | H2O + XTP -> H+ + Diphosphate + Xanthosine 5'-phosphate | cytosol | 3.6.1.66 | WP_071808533.1 | -
NTD10: 5'-nucleotidase (XMP) | H2O + Xanthosine 5'-phosphate -> Phosphate + Xanthosine | cytosol | 3.1.3.5 | WP_071803572.1 | -
GUACYC: Guanylate cyclase | GTP -> 3',5'-Cyclic GMP + Diphosphate | cytosol | 4.6.1.2 | WP_071805777.1 | -
PDE4: 3',5'-cyclic-nucleotide phosphodiesterase | 3',5'-Cyclic GMP + H2O -> GMP + H+ | cytosol | 3.1.4.35 | WP_071805496.1 or WP_071808055.1 or WP_084556083.1 | -
LDGUNPD: Linear diguanylate phosphodiesterase | H2O + 5-Phosphoguanylyl(3->5)guanosine -> 2 GMP + H+ | cytosol | - | - | -
NDPK1: Nucleoside-diphosphate kinase (ATP:GDP) | ATP + GDP <-> ADP + GTP | cytosol | 2.7.4.6 | WP_071805740.1 or WP_071808744.1 | -
NDPK2: Nucleoside-diphosphate kinase (ATP:UDP) | ATP + UDP <-> ADP + UTP | cytosol | 2.7.4.6 | WP_071805740.1 or WP_071808744.1 | -
NTPP8: Nucleoside triphosphate pyrophosphorylase (utp) | H2O + UTP -> H+ + Diphosphate + UMP | cytosol | 3.6.1.8 | WP_071804355.1 | -
NNATr: Nicotinate-nucleotide adenylyltransferase | ATP + H+ + Nicotinate D-ribonucleotide <-> Deamino-NAD+ + Diphosphate | cytosol | 2.7.7.18 | WP_071807902.1 or WP_084557872.1 | -
NTD10pp: 5'-nucleotidase (XMP) | H2O + Xanthosine 5'-phosphate -> Phosphate + Xanthosine | periplasm | 3.1.3.5 | WP_071808851.1 | -
NTD11pp: 5'-nucleotidase (IMP) | H2O + IMP -> Inosine + Phosphate | periplasm | 3.1.3.5 | WP_071808851.1 | -
NTD2pp: 5'-nucleotidase (UMP) | H2O + UMP -> Phosphate + Uridine | periplasm | 3.1.3.5 | WP_071808851.1 | -
NTD3pp: 5'-nucleotidase (dCMP) | DCMP + H2O -> Deoxycytidine + Phosphate | periplasm | 3.1.3.89 | WP_071808851.1 | -
NTD4: 5'-nucleotidase (CMP) | CMP + H2O -> Cytidine + Phosphate | cytosol | 3.1.3.91 | WP_071803572.1 | -
CYTD: Cytidine deaminase | Cytidine + H+ + H2O -> Ammonium + Uridine | cytosol | 3.5.4.5 | WP_071803203.1 | -
CYTDK1: ATP:cytidine 5'-phosphotransferase | ATP + Cytidine -> ADP + CMP + H+ | cytosol | 2.7.1.48 | WP_071805366.1 | -
CYTDK2: Cytidine kinase (GTP) | Cytidine + GTP -> CMP + GDP + H+ | cytosol | 2.7.1.48 | WP_071805366.1 | -
NTD4pp: 5'-nucleotidase (CMP) | CMP + H2O -> Cytidine + Phosphate | periplasm | 3.1.3.91 | WP_071808851.1 | -
NTD5pp: 5'-nucleotidase (dTMP) | DTMP + H2O -> Phosphate + Thymidine | periplasm | 3.1.3.89 | WP_071808851.1 | -
NTD6pp: 5'-nucleotidase (dAMP) | DAMP + H2O -> Deoxyadenosine + Phosphate | periplasm | 3.1.3.89 | WP_071808851.1 | -
NTD7: 5'-nucleotidase (AMP) | AMP + H2O -> Adenosine + Phosphate | cytosol | 3.1.3.5 | WP_071803572.1 | -
ADA: Adenosine deaminase | Adenosine + H+ + H2O -> Inosine + Ammonium | cytosol | 3.5.4.4 | WP_071803207.1 or WP_071806568.1 or WP_071807982.1 | -
ADNK1: Adenosine kinase | Adenosine + ATP -> ADP + AMP + H+ | cytosol | 2.7.1.74 | WP_071803336.1 or WP_071809362.1 | -
NTD7pp: 5'-nucleotidase (AMP) | AMP + H2O -> Adenosine + Phosphate | periplasm | 3.1.3.5 | WP_071808851.1 | -
NTD8pp: 5'-nucleotidase (dGMP) | DGMP + H2O -> Deoxyguanosine + Phosphate | periplasm | 3.1.3.89 | WP_071808851.1 | -
NTD9pp: 5'-nucleotidase (GMP) | GMP + H2O -> Guanosine + Phosphate | periplasm | 3.1.3.5 | WP_071808851.1 | -
NTP3: Nucleoside-triphosphatase (GTP) | GTP + H2O -> GDP + H+ + Phosphate | cytosol | 3.6.5.6 | WP_071808699.1 | -
NTPP2: Nucleoside triphosphate pyrophosphorylase (gtp) | GTP + H2O -> GMP + H+ + Diphosphate | cytosol | 3.6.1.8 | WP_071804355.1 or WP_071806584.1 | -
NTPP6: Nucleoside triphosphate pyrophosphorylase (atp) | ATP + H2O -> AMP + H+ + Diphosphate | cytosol | 3.6.1.8 | WP_071804355.1 | -
NTPTP2: Nucleoside triphosphate tripolyhydrolase | GTP + H2O -> Guanosine + Inorganic triphosphate | cytosol | - | WP_071810292.1 | -
RNDR1: Ribonucleoside-diphosphate reductase (ADP) | ADP + Reduced thioredoxin -> DADP + H2O + Oxidized thioredoxin | cytosol | 1.17.4.1 | WP_071803211.1 or WP_071808578.1 or WP_071810093.1 or (WP_071805185.1 and WP_071805186.1) | -
DADK: Deoxyadenylate kinase | ATP + DAMP <-> ADP + DADP | cytosol | 2.7.4.3 | WP_071803336.1 or WP_071810088.1 or WP_084556620.1 | -
NDPK8: Nucleoside-diphosphate kinase (ATP:dADP) | ATP + DADP <-> ADP + DATP | cytosol | 2.7.4.6 | WP_071805740.1 or WP_071808744.1 | -
DATPHs: DATP amine hydrolysis (spontaneous) | DATP + H+ + H2O -> DITP + Ammonium | cytosol | - | none (spontaneous) | -
NTPP10: Nucleoside triphosphate pyrophosphorylase (ditp) | DITP + H2O -> DIMP + H+ + Diphosphate | cytosol | 3.6.1.66 | WP_071804355.1 or WP_071808533.1 | -
NTD12: 5'-nucleotidase (dIMP) | DIMP + H2O -> Deoxyinosine + Phosphate | cytosol | - | WP_071803572.1 | -
NTPP5: Nucleoside triphosphate pyrophosphorylase (datp) | DATP + H2O -> DAMP + H+ + Diphosphate | cytosol | 3.6.1.19 | WP_071803415.1 or WP_071804355.1 | -
NTD6: 5'-nucleotidase (dAMP) | DAMP + H2O -> Deoxyadenosine + Phosphate | cytosol | 3.1.3.89 | WP_071803572.1 | -
DADA: Deoxyadenosine deaminase | Deoxyadenosine + H+ + H2O -> Deoxyinosine + Ammonium | cytosol | 3.5.4.4 | WP_071806568.1 or WP_071807982.1 | -
RNDR2: Ribonucleoside-diphosphate reductase (GDP) | GDP + Reduced thioredoxin -> DGDP + H2O + Oxidized thioredoxin | cytosol | 1.17.4.1 | WP_071803211.1 or WP_071808578.1 or WP_071810093.1 or (WP_071805185.1 and WP_071805186.1) | -
DGK1: Deoxyguanylate kinase (dGMP:ATP) | ATP + DGMP <-> ADP + DGDP | cytosol | 2.7.4.8 | WP_071807774.1 | -
NDPK5: Nucleoside-diphosphate kinase (ATP:dGDP) | ATP + DGDP <-> ADP + DGTP | cytosol | 2.7.4.6 | WP_071805740.1 or WP_071808744.1 | -
NTPP1: Nucleoside triphosphate pyrophosphorylase (dgtp) | DGTP + H2O -> DGMP + H+ + Diphosphate | cytosol | 3.6.1.19 | WP_071804355.1 or WP_071806584.1 | -
NTD8: 5'-nucleotidase (dGMP) | DGMP + H2O -> Deoxyguanosine + Phosphate | cytosol | 3.1.3.89 | WP_071803572.1 | -
NTPTP1: Nucleoside triphosphate tripolyhydrolase | DGTP + H2O -> Deoxyguanosine + Inorganic triphosphate | cytosol | 3.1.5.1 | WP_071810292.1 | -
RNDR4: Ribonucleoside-diphosphate reductase (UDP) | Reduced thioredoxin + UDP -> DUDP + H2O + Oxidized thioredoxin | cytosol | 1.17.4.1 | WP_071803211.1 or WP_071808578.1 or WP_071810093.1 or (WP_071805185.1 and WP_071805186.1) | -